Pathway: Cyanoamino acid metabolism - Deinococcus radiophilus
KEGG pathway drd00460
Organism: Deinococcus radiophilus (Prokaryotes > Bacteria > Deinococcota > Deinococcus)
The steps and any description are KEGG's general ones. This genome's genes are matched to them by orthology.
Class: Metabolism > Metabolism of other amino acids

## Reactions
- L-Asparagine => L-Aspartate. L-Asparagine + H2O <=> L-Aspartate + Ammonia (R00485, EC 3.5.1.1). Catalysed by L-asparaginase: LMT64_10665.
- Dhurrin => (S)-4-Hydroxymandelonitrile. Dhurrin + H2O <=> (S)-4-Hydroxymandelonitrile + beta-D-Glucose (R10035, EC 3.2.1.21). Catalysed by beta-glucosidase: LMT64_11650.
- Glycine <=> L-Serine. 5,10-Methylenetetrahydrofolate + Glycine + H2O <=> Tetrahydrofolate + L-Serine (R00945, EC 2.1.2.1). Catalysed by glycine hydroxymethyltransferase: LMT64_06440.
- Prunasin => Mandelonitrile. Prunasin + H2O <=> Mandelonitrile + D-Glucose (R02558, EC 3.2.1.21). Catalysed by beta-glucosidase: LMT64_11650.
- Amygdalin => Prunasin. Prunasin + D-Glucose <=> Amygdalin + H2O (R02985, EC 3.2.1.21). Catalysed by beta-glucosidase: LMT64_11650.
- Lotaustralin => (2R)-2-Hydroxy-2-methylbutanenitrile. Lotaustralin + H2O <=> (2R)-2-Hydroxy-2-methylbutanenitrile + beta-D-Glucose (R10039, EC 3.2.1.21). Catalysed by beta-glucosidase: LMT64_11650.
- Linamarin => Acetone cyanohydrin. Linamarin + H2O <=> Acetone cyanohydrin + beta-D-Glucose (R10040, EC 3.2.1.21). Catalysed by beta-glucosidase: LMT64_11650.
